A KEGG organism pathway
Organism: Syngnathus scovelli (Gulf pipefish) (Eukaryotes > Animals > Fishes > other Teleostei)
Derived from the reference map by orthology, which does not show that the pathway is active here.

Reaction sequence 1:
(1) L-Glutamate => 4-Aminobutanoate. L-Glutamate <=> 4-Aminobutanoate + CO2 (R00261, EC 4.1.1.15). Catalysed by glutamate decarboxylase: 125984824, gad3 (125984899), gad2 (125985791), 125973381.
(2) 4-Aminobutanoate <=> Succinate semialdehyde. 4-Aminobutanoate + 2-Oxoglutarate <=> Succinate semialdehyde + L-Glutamate (R01648, EC 2.6.1.19). Catalysed by 4-aminobutyrate aminotransferase / (S)-3-amino-2-methylpropionate transaminase: abat (125983046).
(3) Succinate semialdehyde => Succinate. Succinate semialdehyde + NAD+ + H2O <=> Succinate + NADH + H+ (R00713, EC 1.2.1.24). Catalysed by succinate-semialdehyde dehydrogenase: aldh5a1 (125974873).

Further reactions:
  L-Glutamate <=> Ammonia + 2-Oxoglutarate. L-Glutamate + NAD+ + H2O <=> 2-Oxoglutarate + Ammonia + NADH + H+ (R00243, EC 1.4.1.3). Catalysed by glutamate dehydrogenase (NAD(P)+): 125978160, glud1b (125990885).
  L-Glutamate <=> Ammonia + 2-Oxoglutarate. L-Glutamate + NADP+ + H2O <=> 2-Oxoglutarate + Ammonia + NADPH + H+ (R00248, EC 1.4.1.3). Catalysed by glutamate dehydrogenase (NAD(P)+): 125978160, glud1b.
  L-Glutamate => L-Glutamine. ATP + L-Glutamate + Ammonia <=> ADP + Orthophosphate + L-Glutamine (R00253, EC 6.3.1.2). Catalysed by glutamine synthetase: glulb (125975521), glula (125984496), 125979352, 125979353.
  L-Glutamine => Ammonia + L-Glutamate. L-Glutamine + H2O <=> L-Glutamate + Ammonia (R00256, EC 3.5.1.2, 6.3.5.5). Catalysed by glutaminase: gls2a (125989324), glsb (125973516), glsa (125988272); carbamoyl-phosphate synthase / aspartate carbamoyltransferase / dihydroorotase: cad (125990673).
  L-Glutamine => Carbamoyl phosphate. 2 ATP + L-Glutamine + HCO3- + H2O <=> 2 ADP + Orthophosphate + L-Glutamate + Carbamoyl phosphate (R00575, EC 6.3.5.5). Catalysed by carbamoyl-phosphate synthase / aspartate carbamoyltransferase / dihydroorotase: cad.
  2-Oxoglutaramate => 2-Oxoglutarate. 2-Oxoglutaramate + H2O <=> 2-Oxoglutarate + Ammonia (R00269, EC 3.5.1.3). Catalysed by omega-amidase: nit2 (125967873).
  L-Glutamine => D-Glucosamine 6-phosphate. L-Glutamine + D-Fructose 6-phosphate <=> L-Glutamate + D-Glucosamine 6-phosphate (R00768, EC 2.6.1.16). Catalysed by glutamine---fructose-6-phosphate transaminase (isomerizing): gfpt2 (125983160), 125994551.
  L-Glutamine => 5-Phosphoribosylamine. 5-Phosphoribosylamine + Diphosphate + L-Glutamate <=> L-Glutamine + 5-Phospho-alpha-D-ribose 1-diphosphate + H2O (R01072, EC 2.4.2.14). Catalysed by amidophosphoribosyltransferase: ppat (125994707).
  (S)-1-Pyrroline-5-carboxylate <=> L-Glutamate. (S)-1-Pyrroline-5-carboxylate + NAD+ + 2 H2O <=> L-Glutamate + NADH + H+ (R00707, EC 1.2.1.88). Catalysed by 1-pyrroline-5-carboxylate dehydrogenase: aldh4a1 (125977594).
  (S)-1-Pyrroline-5-carboxylate <=> L-Glutamate. (S)-1-Pyrroline-5-carboxylate + NADP+ + 2 H2O <=> L-Glutamate + NADPH + H+ (R00708, EC 1.2.1.88). Catalysed by 1-pyrroline-5-carboxylate dehydrogenase: aldh4a1.
  Citrate => beta-Citryl-L-glutamate. ATP + Citrate + L-Glutamate <=> ADP + Orthophosphate + beta-Citryl-L-glutamate (R10677, EC 6.3.1.17). Catalysed by beta-citrylglutamate/N-acetylaspartylglutamate synthase: rimkla (125988093).
  L-Alanine <=> Pyruvate. L-Alanine + 2-Oxoglutarate <=> Pyruvate + L-Glutamate (R00258, EC 2.6.1.2). Catalysed by alanine transaminase: 125984675, 125985005, 125985653.
  L-Alanine => Pyruvate. L-Alanine + Glyoxylate <=> Pyruvate + Glycine (R00369, EC 2.6.1.44). Catalysed by alanine-glyoxylate transaminase / (R)-3-amino-2-methylpropionate-pyruvate transaminase: agxt2 (125979459); alanine-glyoxylate transaminase / serine-glyoxylate transaminase / serine-pyruvate transaminase: agxtb (125985012), agxta (125970725).
  2-Oxosuccinamate => Oxaloacetate. 2-Oxosuccinamate + H2O <=> Oxaloacetate + Ammonia (R00348, EC 3.5.1.3). Catalysed by omega-amidase: nit2.
  L-Aspartate <=> Oxaloacetate. L-Aspartate + 2-Oxoglutarate <=> Oxaloacetate + L-Glutamate (R00355, EC 2.6.1.1). Catalysed by aspartate aminotransferase, cytoplasmic: 125969008, got1 (125978647); aspartate aminotransferase, mitochondrial: 125967603.
  L-Aspartate => Oxaloacetate. L-Aspartate + H2O + Oxygen <=> Oxaloacetate + Ammonia + Hydrogen peroxide (R00357, EC 1.4.3.2). Catalysed by L-amino-acid oxidase: il4i1 (125972298).
  D-Aspartate => Oxaloacetate. D-Aspartate + H2O + Oxygen <=> Oxaloacetate + Ammonia + Hydrogen peroxide (R00359, EC 1.4.3.1). Catalysed by D-aspartate oxidase: ddo (125981061).
  L-Asparagine => L-Aspartate. L-Asparagine + H2O <=> L-Aspartate + Ammonia (R00485, EC 3.5.1.1). Catalysed by L-asparaginase / beta-aspartyl-peptidase: asrgl1 (125978469).
  L-Aspartate => N-Acetyl-L-aspartate. Acetyl-CoA + L-Aspartate <=> CoA + N-Acetyl-L-aspartate (R00487, EC 2.3.1.17). Catalysed by aspartate N-acetyltransferase: aspnat (125976145).
  N-Acetyl-L-aspartate => L-Aspartate. N-Acetyl-L-aspartate + H2O <=> Acetate + L-Aspartate (R00488, EC 3.5.1.15). Catalysed by aspartoacylase: aspa (125982713).
  L-Aspartate <=> L-Asparagine. ATP + L-Aspartate + L-Glutamine + H2O <=> AMP + Diphosphate + L-Asparagine + L-Glutamate (R00578, EC 6.3.5.4). Catalysed by asparagine synthase (glutamine-hydrolysing): asns (125986652).
  L-Aspartate => N6-(1,2-Dicarboxyethyl)-AMP. GTP + IMP + L-Aspartate <=> GDP + Orthophosphate + N6-(1,2-Dicarboxyethyl)-AMP (R01135, EC 6.3.4.4). Catalysed by adenylosuccinate synthase: 125978952, adss1 (125981335), adss2l (125982001).
  N6-(1,2-Dicarboxyethyl)-AMP => Fumarate. N6-(1,2-Dicarboxyethyl)-AMP <=> Fumarate + AMP (R01083, EC 4.3.2.2). Catalysed by adenylosuccinate lyase: adsl (125983050).
  L-Aspartate => N-Carbamoyl-L-aspartate. Carbamoyl phosphate + L-Aspartate <=> Orthophosphate + N-Carbamoyl-L-aspartate (R01397, EC 2.1.3.2). Catalysed by carbamoyl-phosphate synthase / aspartate carbamoyltransferase / dihydroorotase: cad.
  L-Aspartate => N-(L-Arginino)succinate. ATP + L-Citrulline + L-Aspartate <=> AMP + Diphosphate + N-(L-Arginino)succinate (R01954, EC 6.3.4.5). Catalysed by argininosuccinate synthase: ass1 (125979180).
  N-(L-Arginino)succinate => Fumarate. N-(L-Arginino)succinate <=> Fumarate + L-Arginine (R01086, EC 4.3.2.1). Catalysed by argininosuccinate lyase: asl (125982688).
  N-Acetyl-L-aspartate => N-Acetylaspartylglutamate. ATP + N-Acetyl-L-aspartate + L-Glutamate <=> ADP + Orthophosphate + N-Acetylaspartylglutamate (R10678, EC 6.3.2.41). Catalysed by beta-citrylglutamate/N-acetylaspartylglutamate synthase: rimkla.

Compounds on the reference map, across all species:
Ammonia; Pyruvate; L-Glutamate; 2-Oxoglutarate; Oxaloacetate; L-Alanine; Succinate; L-Aspartate; L-Glutamine; Fumarate; L-Asparagine; Citrate; Carbamoyl phosphate; Succinate semialdehyde; 4-Aminobutanoate; D-Glucosamine 6-phosphate; D-Aspartate; N-Carbamoyl-L-aspartate; 2-Oxoglutaramate; N-Acetyl-L-aspartate; 2-Oxosuccinamate; 5-Phosphoribosylamine; N-(L-Arginino)succinate; N6-(1,2-Dicarboxyethyl)-AMP; (S)-1-Pyrroline-5-carboxylate; N-Acetylaspartylglutamate; beta-Citryl-L-glutamate; N-Acetylaspartylglutamylglutamate

Name of this pathway: Alanine, aspartate and glutamate metabolism - Syngnathus scovelli (Gulf pipefish)
KEGG pathway sscv00250
Class: Metabolism > Amino acid metabolism

Modules complete in this genome:
  GABA (gamma-Aminobutyrate) shunt (M00027)

Related pathways:
  Glycolysis / Gluconeogenesis; Citrate cycle (TCA cycle); Arginine biosynthesis; Purine metabolism; Pyrimidine metabolism; Glycine, serine and threonine metabolism; Arginine and proline metabolism; Histidine metabolism; beta-Alanine metabolism; D-Amino acid metabolism; Glutathione metabolism; Amino sugar and nucleotide sugar metabolism; Pyruvate metabolism; Glyoxylate and dicarboxylate metabolism; Butanoate metabolism; Nicotinate and nicotinamide metabolism; Pantothenate and CoA biosynthesis; Porphyrin metabolism; Nitrogen metabolism
